Ribosome - Lentibacillus amyloliquefaciens
KEGG pathway lao03010
Organism: Lentibacillus amyloliquefaciens (Prokaryotes > Bacteria > Bacilli > Lentibacillus)
The steps and any description are KEGG's general ones. This genome's genes are matched to them by orthology.
Class: Genetic Information Processing > Translation

Genes:
AOX59_04725: 30S ribosomal protein S1 [K02945]
AOX59_03325: hypothetical protein [K02945]
AOX59_01895: 30S ribosomal protein S2 [K02967]
AOX59_12820: 30S ribosomal protein S3 [K02982]
AOX59_06980: 30S ribosomal protein S4 [K02986]
AOX59_12765: 30S ribosomal protein S5 [K02988]
AOX59_13815: 30S ribosomal protein S6 [K02990]
AOX59_12870: 30S ribosomal protein S7 [K02992]
AOX59_12780: 30S ribosomal protein S8 [K02994]
AOX59_12680: 30S ribosomal protein S9 [K02996]
AOX59_12855: 30S ribosomal protein S10 [K02946]
AOX59_12720: 30S ribosomal protein S11 [K02948]
AOX59_12875: 30S ribosomal protein S12 [K02950]
AOX59_12725: 30S ribosomal protein S13 [K02952]
rpsN (AOX59_12785): 30S ribosomal protein S14 [K02954]
AOX59_01980: 30S ribosomal protein S15 [K02956]
rpsP (AOX59_01800): 30S ribosomal protein S16 [K02959]
AOX59_12805: 30S ribosomal protein S17 [K02961]
AOX59_13825: 30S ribosomal protein S18 [K02963]
AOX59_12830: 30S ribosomal protein S19 [K02965]
AOX59_05680: 30S ribosomal protein S20 [K02968]
AOX59_05610: 30S ribosomal protein S21 [K02970]
AOX59_12910: 50S ribosomal protein L1 [K02863]
rplB (AOX59_12835): 50S ribosomal protein L2 [K02886]
AOX59_12850: 50S ribosomal protein L3 [K02906]
AOX59_12845: 50S ribosomal protein L4 [K02926]
AOX59_12790: 50S ribosomal protein L5 [K02931]
AOX59_12775: 50S ribosomal protein L6 [K02933]
rplL (AOX59_12900): 50S ribosomal protein L7/L12 [K02935]
AOX59_13860: 50S ribosomal protein L9 [K02939]
AOX59_12905: 50S ribosomal protein L10 [K02864]
AOX59_12915: 50S ribosomal protein L11 [K02867]
AOX59_12685: 50S ribosomal protein L13 [K02871]
AOX59_12800: 50S ribosomal protein L14 [K02874]
AOX59_12755: 50S ribosomal protein L15 [K02876]
AOX59_12815: 50S ribosomal protein L16 [K02878]
AOX59_12710: 50S ribosomal protein L17 [K02879]
AOX59_12770: 50S ribosomal protein L18 [K02881]
AOX59_01825: 50S ribosomal protein L19 [K02884]
AOX59_06690: 50S ribosomal protein L20 [K02887]
AOX59_06020: 50S ribosomal protein L21 [K02888]
AOX59_12825: 50S ribosomal protein L22 [K02890]
AOX59_12840: 50S ribosomal protein L23 [K02892]
AOX59_12795: 50S ribosomal protein L24 [K02895]
AOX59_13215: 50S ribosomal protein L25/general stress protein Ctc [K02897]
AOX59_06010: 50S ribosomal protein L27 [K02899]
AOX59_01710: 50S ribosomal protein L28 [K02902]
AOX59_12810: 50S ribosomal protein L29 [K02904]
AOX59_12760: 50S ribosomal protein L30 [K02907]
rpmE2 (AOX59_15615): 50S ribosomal protein L31 [K02909]
AOX59_01415: 50S ribosomal protein L32 [K02911]
AOX59_05385: 50S ribosomal protein L33 [K02913]
AOX59_13725: 50S ribosomal protein L34 [K02914]
rpmI (AOX59_06695): 50S ribosomal protein L35 [K02916]
rpmJ (AOX59_12730): 50S ribosomal protein L36 [K02919]
AOX59_12880: ribosomal protein L7Ae-like protein [K07590]
AOX59_13010: 16S ribosomal RNA [K01977]
AOX59_12615: 16S ribosomal RNA [K01977]
AOX59_11320: 16S ribosomal RNA [K01977]
AOX59_07275: 16S ribosomal RNA [K01977]
AOX59_10240: 16S ribosomal RNA [K01977]
AOX59_13070: 16S ribosomal RNA [K01977]
AOX59_11315: 23S ribosomal RNA [K01980]
AOX59_12600: 23S ribosomal RNA [K01980]
AOX59_07270: 23S ribosomal RNA [K01980]
AOX59_10235: 23S ribosomal RNA [K01980]
AOX59_13005: 23S ribosomal RNA [K01980]
AOX59_13065: 23S ribosomal RNA [K01980]
AOX59_12595: 5S ribosomal RNA [K01985]
AOX59_07265: 5S ribosomal RNA [K01985]
AOX59_10230: 5S ribosomal RNA [K01985]
AOX59_11310: 5S ribosomal RNA [K01985]
AOX59_13000: 5S ribosomal RNA [K01985]
AOX59_13060: 5S ribosomal RNA [K01985]
